Regulon: SapurV1A.0095s0240 targets (part 2 of 5)
Species: Salix purpurea
Database: PlantRegMap
Method: promoter scan with the factor's binding motif, no further support

Genes with the motif in their promoter, continued:
SapurV1A.0418s0320 SapurV1A.0531s0210 SapurV1A.0186s0570 SapurV1A.0971s0040 SapurV1A.0517s0180 SapurV1A.0619s0060 SapurV1A.0058s0440 SapurV1A.0866s0060 SapurV1A.1130s0060 SapurV1A.0195s0130 SapurV1A.1177s0030 SapurV1A.2698s0030 SapurV1A.0602s0040 SapurV1A.0670s0060 SapurV1A.0010s0260 SapurV1A.0127s0140 SapurV1A.1728s0030 SapurV1A.0907s0030 SapurV1A.3964s0010 SapurV1A.0381s0070 SapurV1A.0086s0440 SapurV1A.1653s0020 SapurV1A.0011s0830 SapurV1A.0152s0450 SapurV1A.0869s0060
SapurV1A.0136s0060 SapurV1A.1152s0110 SapurV1A.0953s0010 SapurV1A.0180s0240 SapurV1A.0063s0480 SapurV1A.0500s0030 SapurV1A.0403s0020 SapurV1A.0172s0290 SapurV1A.0035s0520 SapurV1A.0580s0090 SapurV1A.0219s0380 SapurV1A.0410s0010 SapurV1A.0549s0100 SapurV1A.0878s0160 SapurV1A.0001s1170 SapurV1A.0197s0320 SapurV1A.0014s1080 SapurV1A.0463s0220 SapurV1A.0010s0700 SapurV1A.1696s0010 SapurV1A.0001s0010 SapurV1A.0018s0740 SapurV1A.0650s0010 SapurV1A.0013s0870 SapurV1A.0017s0710
SapurV1A.0317s0090 SapurV1A.1803s0020 SapurV1A.0633s0140 SapurV1A.0829s0040 SapurV1A.0081s0660 SapurV1A.1327s0090 SapurV1A.0296s0030 SapurV1A.0877s0010 SapurV1A.0134s0270 SapurV1A.0053s0840 SapurV1A.2616s0010 SapurV1A.2613s0010 SapurV1A.0376s0260 SapurV1A.1093s0060 SapurV1A.0339s0100 SapurV1A.0015s0980 SapurV1A.0631s0110 SapurV1A.0271s0320 SapurV1A.0371s0450 SapurV1A.0191s0380 SapurV1A.0272s0170 SapurV1A.1048s0060 SapurV1A.0070s0750 SapurV1A.0419s0040 SapurV1A.0463s0030
SapurV1A.0040s0470 SapurV1A.1045s0010 SapurV1A.0391s0300 SapurV1A.0261s0230 SapurV1A.0200s0180 SapurV1A.0018s0210 SapurV1A.2332s0020 SapurV1A.0004s0330 SapurV1A.0200s0140 SapurV1A.0024s0320 SapurV1A.0068s0230 SapurV1A.0140s0110 SapurV1A.0443s0100 SapurV1A.0025s0510 SapurV1A.0115s0100 SapurV1A.0173s0050 SapurV1A.1118s0100 SapurV1A.1322s0010 SapurV1A.0270s0050 SapurV1A.0030s0300 SapurV1A.1135s0040 SapurV1A.0013s0400 SapurV1A.0102s0370 SapurV1A.2286s0020 SapurV1A.7879s0010
SapurV1A.0918s0200 SapurV1A.0393s0170 SapurV1A.1082s0070 SapurV1A.0760s0010 SapurV1A.0341s0110 SapurV1A.0345s0090 SapurV1A.1856s0010 SapurV1A.0340s0200 SapurV1A.2314s0040 SapurV1A.2599s0020 SapurV1A.1117s0030 SapurV1A.1024s0020 SapurV1A.1595s0030 SapurV1A.0050s0110 SapurV1A.0043s0710 SapurV1A.0092s0150 SapurV1A.2078s0020 SapurV1A.0100s0190 SapurV1A.0442s0280 SapurV1A.0080s0010 SapurV1A.1320s0010 SapurV1A.0577s0160 SapurV1A.0152s0240 SapurV1A.3267s0010 SapurV1A.0495s0050
SapurV1A.0113s0440 SapurV1A.0306s0010 SapurV1A.0464s0080 SapurV1A.0394s0290 SapurV1A.0021s0630 SapurV1A.0079s0620 SapurV1A.0499s0140 SapurV1A.0054s0590 SapurV1A.0246s0040 SapurV1A.6407s0010 SapurV1A.0005s1410 SapurV1A.0277s0080 SapurV1A.0064s0390 SapurV1A.0372s0070 SapurV1A.0016s1010 SapurV1A.0142s0320 SapurV1A.0078s0100 SapurV1A.0011s0590 SapurV1A.1999s0030 SapurV1A.0020s0410 SapurV1A.3775s0020 SapurV1A.1225s0080 SapurV1A.0555s0170 SapurV1A.0864s0080 SapurV1A.0012s0520
SapurV1A.1064s0050 SapurV1A.0142s0470 SapurV1A.0347s0100 SapurV1A.1321s0010 SapurV1A.6524s0010 SapurV1A.1339s0050 SapurV1A.0684s0150 SapurV1A.0140s0140 SapurV1A.0344s0350 SapurV1A.0739s0040 SapurV1A.0456s0240 SapurV1A.0287s0310 SapurV1A.0044s0670 SapurV1A.1104s0020 SapurV1A.0352s0260 SapurV1A.0268s0340 SapurV1A.0023s0380 SapurV1A.5042s0010 SapurV1A.0603s0150 SapurV1A.0255s0060 SapurV1A.0122s0010 SapurV1A.0594s0010 SapurV1A.0108s0250 SapurV1A.0910s0180 SapurV1A.1360s0030
SapurV1A.0013s0730 SapurV1A.0336s0050 SapurV1A.1477s0040 SapurV1A.0855s0060 SapurV1A.0012s0430 SapurV1A.0173s0250 SapurV1A.0525s0110 SapurV1A.0079s0530 SapurV1A.0755s0140 SapurV1A.0488s0030 SapurV1A.0666s0020 SapurV1A.1562s0040 SapurV1A.0246s0130 SapurV1A.0690s0210 SapurV1A.0033s0730 SapurV1A.0295s0130 SapurV1A.1483s0020 SapurV1A.0660s0170 SapurV1A.0025s0680 SapurV1A.1241s0150 SapurV1A.0259s0220 SapurV1A.1775s0030 SapurV1A.1215s0010 SapurV1A.0037s0190 SapurV1A.0182s0070
SapurV1A.0319s0030 SapurV1A.0142s0180 SapurV1A.1125s0040 SapurV1A.2660s0010 SapurV1A.1668s0060 SapurV1A.0696s0060 SapurV1A.1374s0020 SapurV1A.1347s0010 SapurV1A.0035s0090 SapurV1A.0016s1260 SapurV1A.3110s0030 SapurV1A.0218s0460 SapurV1A.0053s0640 SapurV1A.1955s0010 SapurV1A.0007s0810 SapurV1A.2137s0010 SapurV1A.1192s0050 SapurV1A.0429s0140 SapurV1A.0167s0320 SapurV1A.0754s0100 SapurV1A.0202s0110 SapurV1A.0215s0070 SapurV1A.0189s0150 SapurV1A.0035s0170 SapurV1A.0456s0010
SapurV1A.0180s0110 SapurV1A.3879s0010 SapurV1A.0108s0140 SapurV1A.0134s0400 SapurV1A.0500s0140 SapurV1A.0260s0080 SapurV1A.0271s0270 SapurV1A.2205s0010 SapurV1A.0456s0310 SapurV1A.0354s0010 SapurV1A.0001s2200 SapurV1A.0415s0190 SapurV1A.0351s0070 SapurV1A.0765s0050 SapurV1A.1167s0070 SapurV1A.0173s0310 SapurV1A.0119s0340 SapurV1A.3401s0010 SapurV1A.0207s0140 SapurV1A.0374s0020 SapurV1A.0078s0380 SapurV1A.0214s0260 SapurV1A.0070s0040 SapurV1A.0363s0150 SapurV1A.0331s0030
SapurV1A.0215s0190 SapurV1A.0236s0060 SapurV1A.0237s0180 SapurV1A.0337s0070 SapurV1A.1170s0050 SapurV1A.1080s0060 SapurV1A.1905s0010 SapurV1A.1286s0080 SapurV1A.0155s0360 SapurV1A.0390s0170 SapurV1A.0760s0150 SapurV1A.0010s0400 SapurV1A.0574s0250 SapurV1A.1283s0010 SapurV1A.0661s0140 SapurV1A.0281s0350 SapurV1A.0338s0310 SapurV1A.3163s0020 SapurV1A.0100s0090 SapurV1A.0019s0620 SapurV1A.0554s0040 SapurV1A.1543s0010 SapurV1A.0013s0450 SapurV1A.0017s0980 SapurV1A.0034s0240
SapurV1A.0317s0020 SapurV1A.0056s0760 SapurV1A.0439s0150 SapurV1A.0021s0820 SapurV1A.1230s0030 SapurV1A.0836s0090 SapurV1A.0004s0900 SapurV1A.0027s0190 SapurV1A.0408s0010 SapurV1A.1430s0030 SapurV1A.2003s0040 SapurV1A.4755s0010 SapurV1A.0777s0110 SapurV1A.0596s0120 SapurV1A.0005s1030 SapurV1A.0566s0180 SapurV1A.0971s0070 SapurV1A.1375s0020 SapurV1A.1280s0010 SapurV1A.0069s0150 SapurV1A.0007s0470 SapurV1A.1313s0080 SapurV1A.0231s0220 SapurV1A.0068s0080 SapurV1A.0125s0150
SapurV1A.0167s0340 SapurV1A.0039s0030 SapurV1A.0052s0190 SapurV1A.0774s0090 SapurV1A.1182s0090 SapurV1A.0052s0660 SapurV1A.0211s0030 SapurV1A.0523s0190 SapurV1A.0007s1000 SapurV1A.3510s0010 SapurV1A.0007s0980 SapurV1A.0592s0130 SapurV1A.0037s0410 SapurV1A.0103s0200 SapurV1A.0403s0130 SapurV1A.0071s0320 SapurV1A.0012s0700 SapurV1A.0070s0860 SapurV1A.0682s0020 SapurV1A.0158s0410 SapurV1A.0732s0040 SapurV1A.0369s0440 SapurV1A.0293s0040 SapurV1A.1175s0060 SapurV1A.0345s0150
SapurV1A.0001s2000 SapurV1A.0287s0270 SapurV1A.0055s0060 SapurV1A.5935s0010 SapurV1A.0108s0350 SapurV1A.0500s0170 SapurV1A.0043s0890 SapurV1A.0540s0010 SapurV1A.0387s0180 SapurV1A.0084s0600 SapurV1A.0297s0090 SapurV1A.0719s0030 SapurV1A.0091s0160 SapurV1A.0173s0070 SapurV1A.0446s0090 SapurV1A.0576s0120 SapurV1A.0863s0150 SapurV1A.0002s0240 SapurV1A.0021s0270 SapurV1A.5409s0010 SapurV1A.0090s0100 SapurV1A.0242s0210 SapurV1A.0677s0090 SapurV1A.0592s0020 SapurV1A.4345s0020
SapurV1A.1098s0040 SapurV1A.0499s0250 SapurV1A.5509s0010 SapurV1A.0520s0150 SapurV1A.5084s0010 SapurV1A.0050s0070 SapurV1A.0409s0030 SapurV1A.0315s0160 SapurV1A.1157s0040 SapurV1A.0768s0100 SapurV1A.0065s0440 SapurV1A.1098s0120 SapurV1A.0021s0570 SapurV1A.1077s0020 SapurV1A.0163s0500 SapurV1A.0113s0290 SapurV1A.1735s0010 SapurV1A.1107s0090 SapurV1A.6065s0010 SapurV1A.0188s0420 SapurV1A.0659s0070 SapurV1A.0458s0130 SapurV1A.0029s0820 SapurV1A.1777s0020 SapurV1A.0030s0050
SapurV1A.0644s0030 SapurV1A.0360s0170 SapurV1A.3849s0010 SapurV1A.0364s0110 SapurV1A.0057s0250 SapurV1A.0313s0080 SapurV1A.0149s0470 SapurV1A.0171s0140 SapurV1A.0111s0240 SapurV1A.1015s0010 SapurV1A.1832s0020 SapurV1A.1754s0030 SapurV1A.0111s0120 SapurV1A.0008s0210 SapurV1A.2474s0010 SapurV1A.0483s0170 SapurV1A.0150s0330 SapurV1A.0432s0150 SapurV1A.0019s1100 SapurV1A.0413s0080 SapurV1A.0101s0450 SapurV1A.2619s0010 SapurV1A.0879s0090 SapurV1A.0317s0220 SapurV1A.0852s0070
SapurV1A.0005s0270 SapurV1A.0316s0030 SapurV1A.0384s0130 SapurV1A.0939s0010 SapurV1A.0083s0290 SapurV1A.0656s0080 SapurV1A.0540s0060 SapurV1A.0768s0060 SapurV1A.1052s0010 SapurV1A.0140s0430 SapurV1A.0282s0140 SapurV1A.0009s1370 SapurV1A.0231s0330 SapurV1A.0118s0120 SapurV1A.0353s0060 SapurV1A.0917s0040 SapurV1A.1430s0050 SapurV1A.0383s0150 SapurV1A.3934s0010 SapurV1A.1126s0050 SapurV1A.0154s0300 SapurV1A.0410s0180 SapurV1A.1498s0010 SapurV1A.0354s0070 SapurV1A.0474s0020
SapurV1A.0487s0280 SapurV1A.0007s0040 SapurV1A.0710s0040 SapurV1A.0179s0120 SapurV1A.0664s0020 SapurV1A.0959s0010 SapurV1A.2286s0030 SapurV1A.0688s0020 SapurV1A.5900s0010 SapurV1A.1701s0010 SapurV1A.0004s0680 SapurV1A.0222s0110 SapurV1A.2723s0030 SapurV1A.0002s0750 SapurV1A.0474s0230 SapurV1A.1176s0060 SapurV1A.0111s0100 SapurV1A.0980s0090 SapurV1A.0382s0100 SapurV1A.1568s0080 SapurV1A.0632s0040 SapurV1A.0475s0020 SapurV1A.0110s0010 SapurV1A.6627s0010 SapurV1A.0179s0290
SapurV1A.0301s0090 SapurV1A.1418s0040 SapurV1A.0003s0330 SapurV1A.0314s0330 SapurV1A.0435s0050 SapurV1A.0008s0800 SapurV1A.3166s0010 SapurV1A.0592s0030 SapurV1A.1009s0010 SapurV1A.0128s0200 SapurV1A.1440s0040 SapurV1A.0377s0150 SapurV1A.0210s0270 SapurV1A.0916s0110 SapurV1A.1271s0080 SapurV1A.0088s0700 SapurV1A.0093s0520 SapurV1A.3784s0010 SapurV1A.0011s0870 SapurV1A.0349s0070 SapurV1A.1186s0090 SapurV1A.0007s0160 SapurV1A.0249s0080 SapurV1A.0608s0120 SapurV1A.0779s0100
SapurV1A.0466s0030 SapurV1A.5408s0010 SapurV1A.0883s0060 SapurV1A.0449s0050 SapurV1A.0020s0250 SapurV1A.0981s0150 SapurV1A.0010s1200 SapurV1A.0016s0990 SapurV1A.0089s0150 SapurV1A.0022s0020 SapurV1A.0464s0150 SapurV1A.0242s0110 SapurV1A.0054s0420 SapurV1A.0651s0090 SapurV1A.1071s0110 SapurV1A.2517s0010 SapurV1A.1167s0010 SapurV1A.0152s0110 SapurV1A.0401s0170 SapurV1A.1296s0020 SapurV1A.2841s0040 SapurV1A.1707s0030 SapurV1A.0539s0200 SapurV1A.4689s0010 SapurV1A.1196s0010
SapurV1A.0307s0140 SapurV1A.0019s0440 SapurV1A.1615s0050 SapurV1A.0480s0020 SapurV1A.0808s0200 SapurV1A.0422s0200 SapurV1A.0043s0510 SapurV1A.0241s0240 SapurV1A.0532s0020 SapurV1A.0362s0040 SapurV1A.0329s0060 SapurV1A.1002s0080 SapurV1A.0619s0170 SapurV1A.0206s0390 SapurV1A.0122s0360 SapurV1A.0668s0130 SapurV1A.0003s0720 SapurV1A.0124s0530 SapurV1A.0575s0180 SapurV1A.0151s0360 SapurV1A.0798s0150 SapurV1A.0123s0030 SapurV1A.0121s0110 SapurV1A.0041s0690 SapurV1A.0759s0030
SapurV1A.0385s0080 SapurV1A.0461s0030 SapurV1A.0051s0460 SapurV1A.0024s0390 SapurV1A.0911s0070 SapurV1A.0167s0150 SapurV1A.0883s0030 SapurV1A.0150s0360 SapurV1A.4475s0010 SapurV1A.1255s0120 SapurV1A.0043s0740 SapurV1A.0681s0110 SapurV1A.0375s0150 SapurV1A.1355s0080 SapurV1A.0601s0200 SapurV1A.1088s0010 SapurV1A.0433s0190 SapurV1A.0411s0310 SapurV1A.0219s0030 SapurV1A.1159s0040 SapurV1A.0050s0040 SapurV1A.1474s0020 SapurV1A.0195s0140 SapurV1A.0701s0190 SapurV1A.0981s0050
SapurV1A.0793s0100 SapurV1A.0684s0040 SapurV1A.0099s0330 SapurV1A.0226s0320 SapurV1A.0240s0110 SapurV1A.0156s0250 SapurV1A.0951s0010 SapurV1A.0799s0030 SapurV1A.0524s0080 SapurV1A.0981s0110 SapurV1A.4879s0010 SapurV1A.0741s0010 SapurV1A.0015s0150 SapurV1A.3622s0010 SapurV1A.0048s0100 SapurV1A.0489s0190 SapurV1A.1183s0070 SapurV1A.2801s0010 SapurV1A.0152s0440 SapurV1A.0374s0220 SapurV1A.0646s0130 SapurV1A.0243s0400 SapurV1A.2778s0030 SapurV1A.0245s0070 SapurV1A.0042s0280
SapurV1A.1990s0010 SapurV1A.0206s0350 SapurV1A.1122s0080 SapurV1A.1681s0020 SapurV1A.0334s0030 SapurV1A.1197s0090 SapurV1A.6111s0010 SapurV1A.0056s0530 SapurV1A.3517s0030 SapurV1A.2657s0010 SapurV1A.0383s0010 SapurV1A.1995s0020 SapurV1A.1673s0020 SapurV1A.0494s0030 SapurV1A.0825s0160 SapurV1A.0110s0030 SapurV1A.0304s0070 SapurV1A.1662s0010 SapurV1A.0670s0110 SapurV1A.0249s0150 SapurV1A.0869s0120 SapurV1A.0082s0110 SapurV1A.1229s0100 SapurV1A.0465s0330 SapurV1A.0212s0030
SapurV1A.0896s0100 SapurV1A.0766s0070 SapurV1A.0394s0090 SapurV1A.0569s0010 SapurV1A.0634s0020 SapurV1A.1034s0040 SapurV1A.0035s0220 SapurV1A.0092s0220 SapurV1A.0349s0110 SapurV1A.0172s0280 SapurV1A.0053s0180 SapurV1A.1730s0030 SapurV1A.1418s0020 SapurV1A.0802s0090 SapurV1A.0502s0090 SapurV1A.0128s0250 SapurV1A.2798s0010 SapurV1A.0461s0020 SapurV1A.1755s0020 SapurV1A.3061s0010 SapurV1A.0220s0450 SapurV1A.0224s0150 SapurV1A.0424s0090 SapurV1A.1156s0150 SapurV1A.2639s0010
SapurV1A.2250s0040 SapurV1A.0030s0200 SapurV1A.0228s0340 SapurV1A.0238s0090 SapurV1A.0756s0050 SapurV1A.0019s0350 SapurV1A.0351s0100 SapurV1A.0109s0120 SapurV1A.1147s0050 SapurV1A.0038s0060 SapurV1A.0051s0550 SapurV1A.0367s0020 SapurV1A.3210s0010 SapurV1A.0490s0140 SapurV1A.0406s0070 SapurV1A.0044s0390 SapurV1A.0949s0150 SapurV1A.0126s0370 SapurV1A.0340s0210 SapurV1A.0312s0040 SapurV1A.0265s0200 SapurV1A.3874s0010 SapurV1A.0532s0090 SapurV1A.0450s0030 SapurV1A.0039s0130
SapurV1A.0163s0320 SapurV1A.0544s0290 SapurV1A.0842s0110 SapurV1A.2654s0040 SapurV1A.0125s0550 SapurV1A.0614s0050 SapurV1A.0338s0160 SapurV1A.2771s0030 SapurV1A.0826s0070 SapurV1A.0078s0190 SapurV1A.0704s0060 SapurV1A.0075s0110 SapurV1A.0117s0420 SapurV1A.0855s0030 SapurV1A.0003s1010 SapurV1A.0037s0680 SapurV1A.0134s0340 SapurV1A.0557s0040 SapurV1A.0226s0290 SapurV1A.0497s0080 SapurV1A.1242s0050 SapurV1A.0954s0080 SapurV1A.0493s0260 SapurV1A.0202s0340 SapurV1A.0161s0090
SapurV1A.0074s0370 SapurV1A.2224s0020 SapurV1A.1107s0020 SapurV1A.1137s0050 SapurV1A.0144s0010 SapurV1A.0181s0080 SapurV1A.0063s0590 SapurV1A.1654s0010 SapurV1A.1617s0050 SapurV1A.0025s0110 SapurV1A.0004s1140 SapurV1A.0825s0060 SapurV1A.0713s0010 SapurV1A.0074s0310 SapurV1A.0009s1130 SapurV1A.0335s0020 SapurV1A.2622s0020 SapurV1A.3903s0020 SapurV1A.0407s0160 SapurV1A.0112s0120 SapurV1A.0268s0360 SapurV1A.1471s0010 SapurV1A.0430s0060 SapurV1A.0340s0050 SapurV1A.0341s0030
SapurV1A.1401s0010 SapurV1A.2421s0010 SapurV1A.1107s0120 SapurV1A.0072s0210 SapurV1A.0004s0660 SapurV1A.0214s0390 SapurV1A.0162s0360 SapurV1A.0297s0130 SapurV1A.0499s0180 SapurV1A.0539s0250 SapurV1A.0064s0150 SapurV1A.1458s0050 SapurV1A.0192s0160 SapurV1A.1051s0020 SapurV1A.0100s0050 SapurV1A.0868s0020 SapurV1A.0703s0120 SapurV1A.0998s0060 SapurV1A.0118s0050 SapurV1A.0067s0560 SapurV1A.0053s0810 SapurV1A.1603s0030 SapurV1A.0314s0190 SapurV1A.0066s0040 SapurV1A.0751s0070
SapurV1A.1248s0050 SapurV1A.0923s0150 SapurV1A.0377s0120 SapurV1A.0118s0030 SapurV1A.0080s0110 SapurV1A.0136s0340 SapurV1A.1065s0130 SapurV1A.0901s0080 SapurV1A.0212s0110 SapurV1A.0499s0260 SapurV1A.3790s0010 SapurV1A.0377s0100 SapurV1A.0976s0100 SapurV1A.0032s0240 SapurV1A.0245s0080 SapurV1A.1133s0030 SapurV1A.1414s0040 SapurV1A.0069s0340 SapurV1A.0045s0020 SapurV1A.0463s0250 SapurV1A.0718s0090 SapurV1A.0016s0700 SapurV1A.0095s0210 SapurV1A.0016s0410 SapurV1A.0810s0100
SapurV1A.0147s0390 SapurV1A.0122s0240 SapurV1A.0793s0090 SapurV1A.2004s0030 SapurV1A.0790s0130 SapurV1A.0145s0120 SapurV1A.0056s0060 SapurV1A.0099s0160 SapurV1A.1599s0010 SapurV1A.0102s0150 SapurV1A.0071s0510 SapurV1A.2163s0010 SapurV1A.0046s0270 SapurV1A.0494s0210 SapurV1A.0293s0160 SapurV1A.0081s0360 SapurV1A.0437s0060 SapurV1A.0457s0050 SapurV1A.0016s0500 SapurV1A.0208s0200 SapurV1A.0755s0020 SapurV1A.0017s0700 SapurV1A.0942s0030 SapurV1A.0155s0300 SapurV1A.2325s0040
SapurV1A.0746s0040 SapurV1A.0081s0120 SapurV1A.2542s0010 SapurV1A.0071s0660 SapurV1A.0015s0220 SapurV1A.1000s0020 SapurV1A.0006s0320 SapurV1A.0074s0360 SapurV1A.0106s0330 SapurV1A.0422s0100 SapurV1A.0618s0020 SapurV1A.0045s0490 SapurV1A.3784s0020 SapurV1A.0017s1060 SapurV1A.0009s0520 SapurV1A.0359s0010 SapurV1A.0281s0070 SapurV1A.0324s0040 SapurV1A.0366s0060 SapurV1A.0016s0390 SapurV1A.0230s0170 SapurV1A.0087s0230 SapurV1A.0060s0600 SapurV1A.1176s0080 SapurV1A.0724s0150
SapurV1A.1765s0050 SapurV1A.1404s0010 SapurV1A.1144s0080 SapurV1A.0202s0090 SapurV1A.0243s0310 SapurV1A.1288s0030 SapurV1A.0700s0040 SapurV1A.0516s0170 SapurV1A.0113s0350 SapurV1A.0779s0070 SapurV1A.0792s0090 SapurV1A.1379s0010 SapurV1A.0146s0030 SapurV1A.0907s0040 SapurV1A.0325s0210 SapurV1A.1024s0050 SapurV1A.0205s0340 SapurV1A.0248s0090 SapurV1A.2117s0010 SapurV1A.0162s0100 SapurV1A.1218s0120 SapurV1A.0271s0180 SapurV1A.1577s0060 SapurV1A.0550s0190 SapurV1A.0038s0690
SapurV1A.0180s0180 SapurV1A.1084s0060 SapurV1A.1335s0080 SapurV1A.1006s0040 SapurV1A.0005s0500 SapurV1A.0796s0160 SapurV1A.0468s0020 SapurV1A.3957s0020 SapurV1A.0009s0570 SapurV1A.3903s0010 SapurV1A.1334s0050 SapurV1A.0191s0310 SapurV1A.3386s0040 SapurV1A.3029s0020 SapurV1A.0744s0060 SapurV1A.0349s0040 SapurV1A.0263s0120 SapurV1A.0826s0060 SapurV1A.0058s0450 SapurV1A.0376s0210 SapurV1A.0015s0160 SapurV1A.0553s0030 SapurV1A.1241s0130 SapurV1A.0004s0100 SapurV1A.0581s0110
SapurV1A.0036s0170 SapurV1A.1196s0100 SapurV1A.3318s0020 SapurV1A.0035s0790 SapurV1A.0033s0330 SapurV1A.0424s0070 SapurV1A.0004s0430 SapurV1A.0963s0010 SapurV1A.3357s0030 SapurV1A.0156s0030 SapurV1A.2415s0030 SapurV1A.0250s0040 SapurV1A.0037s0370 SapurV1A.1744s0040 SapurV1A.4323s0010 SapurV1A.5739s0010 SapurV1A.0767s0090 SapurV1A.0926s0060 SapurV1A.0181s0290 SapurV1A.0018s0810 SapurV1A.0017s0750 SapurV1A.0001s1390 SapurV1A.0318s0030 SapurV1A.5905s0010 SapurV1A.1230s0050
SapurV1A.0138s0050 SapurV1A.1460s0080 SapurV1A.0090s0180 SapurV1A.0565s0060 SapurV1A.0152s0220 SapurV1A.1023s0130 SapurV1A.0514s0240 SapurV1A.0584s0080 SapurV1A.0135s0390 SapurV1A.0349s0120 SapurV1A.1765s0010 SapurV1A.0231s0390 SapurV1A.0065s0500 SapurV1A.0271s0110 SapurV1A.3384s0020 SapurV1A.0970s0020 SapurV1A.0055s0120 SapurV1A.0451s0210 SapurV1A.0248s0240 SapurV1A.1308s0060 SapurV1A.0868s0040 SapurV1A.0917s0050 SapurV1A.0273s0150 SapurV1A.0049s0030 SapurV1A.1003s0080
SapurV1A.2502s0010 SapurV1A.1928s0030 SapurV1A.0298s0030 SapurV1A.0456s0220 SapurV1A.0922s0030 SapurV1A.0408s0180 SapurV1A.0524s0130 SapurV1A.2735s0030 SapurV1A.2638s0030 SapurV1A.0090s0260 SapurV1A.0069s0420 SapurV1A.0161s0200 SapurV1A.2595s0030 SapurV1A.0724s0050 SapurV1A.1280s0040 SapurV1A.0449s0150 SapurV1A.0985s0040 SapurV1A.0617s0020 SapurV1A.0601s0010 SapurV1A.0323s0180 SapurV1A.0008s1110 SapurV1A.0500s0070 SapurV1A.1465s0010 SapurV1A.4043s0010 SapurV1A.1700s0030
SapurV1A.0544s0070 SapurV1A.0145s0300 SapurV1A.0095s0730 SapurV1A.1043s0040 SapurV1A.0090s0760 SapurV1A.0252s0210 SapurV1A.0078s0180 SapurV1A.1391s0090 SapurV1A.1665s0010 SapurV1A.0362s0130 SapurV1A.0209s0220 SapurV1A.0241s0220 SapurV1A.0236s0380 SapurV1A.0026s0210 SapurV1A.0474s0160 SapurV1A.1914s0010 SapurV1A.0191s0390 SapurV1A.0561s0220 SapurV1A.0288s0150 SapurV1A.1151s0120 SapurV1A.2303s0010 SapurV1A.1066s0020 SapurV1A.0849s0020 SapurV1A.0699s0270 SapurV1A.1551s0030
SapurV1A.0360s0050 SapurV1A.0012s0340 SapurV1A.1071s0070 SapurV1A.0151s0200 SapurV1A.0357s0020 SapurV1A.0031s0450 SapurV1A.4827s0010 SapurV1A.0033s0150 SapurV1A.0273s0140 SapurV1A.0076s0280 SapurV1A.0417s0230 SapurV1A.0712s0050 SapurV1A.0155s0370 SapurV1A.1545s0040 SapurV1A.0214s0360 SapurV1A.0026s0180 SapurV1A.0063s0640 SapurV1A.0522s0090 SapurV1A.0208s0110 SapurV1A.0005s0580 SapurV1A.1444s0020 SapurV1A.0918s0180 SapurV1A.0267s0180 SapurV1A.0345s0170 SapurV1A.0071s0250
SapurV1A.2105s0010 SapurV1A.1243s0070 SapurV1A.0329s0010 SapurV1A.0054s0310 SapurV1A.1357s0030 SapurV1A.0899s0210 SapurV1A.0379s0410 SapurV1A.0308s0260 SapurV1A.0147s0350 SapurV1A.0007s0920 SapurV1A.0777s0010 SapurV1A.0200s0120 SapurV1A.0489s0110 SapurV1A.3460s0020 SapurV1A.0270s0010 SapurV1A.0511s0240 SapurV1A.0178s0140 SapurV1A.0002s0570 SapurV1A.1060s0020 SapurV1A.0120s0300 SapurV1A.1481s0010 SapurV1A.0828s0060 SapurV1A.0073s0420 SapurV1A.0707s0010 SapurV1A.3517s0010
SapurV1A.1327s0070 SapurV1A.0295s0280 SapurV1A.1288s0010 SapurV1A.1056s0030 SapurV1A.1615s0080 SapurV1A.1611s0010 SapurV1A.1916s0020 SapurV1A.0253s0340 SapurV1A.1288s0040 SapurV1A.0283s0150 SapurV1A.4473s0010 SapurV1A.0025s0630 SapurV1A.0227s0240 SapurV1A.0168s0370 SapurV1A.0072s0590 SapurV1A.0158s0110 SapurV1A.0698s0070 SapurV1A.0115s0090 SapurV1A.0071s0040 SapurV1A.0004s0120 SapurV1A.0085s0590 SapurV1A.0035s0160 SapurV1A.0202s0080 SapurV1A.0324s0090 SapurV1A.0634s0160
SapurV1A.0235s0060 SapurV1A.1148s0050 SapurV1A.0411s0090 SapurV1A.0652s0080 SapurV1A.0316s0200 SapurV1A.0947s0060 SapurV1A.0059s0780 SapurV1A.0132s0270 SapurV1A.0115s0170 SapurV1A.0168s0060 SapurV1A.0013s0660 SapurV1A.0035s0370 SapurV1A.0267s0250 SapurV1A.0190s0030 SapurV1A.0030s0100 SapurV1A.1097s0010 SapurV1A.0887s0050 SapurV1A.6249s0010 SapurV1A.0066s0020 SapurV1A.0445s0070 SapurV1A.1198s0010 SapurV1A.0546s0010 SapurV1A.0376s0130 SapurV1A.0028s0510 SapurV1A.0439s0190
SapurV1A.0071s0050 SapurV1A.2168s0020 SapurV1A.0012s0600 SapurV1A.1514s0030 SapurV1A.2179s0020 SapurV1A.1274s0050 SapurV1A.0407s0090 SapurV1A.0608s0230 SapurV1A.0159s0420 SapurV1A.0143s0190 SapurV1A.1932s0010 SapurV1A.4851s0010 SapurV1A.0228s0230 SapurV1A.0006s0900 SapurV1A.0805s0120 SapurV1A.0356s0330 SapurV1A.0099s0440 SapurV1A.0056s0500 SapurV1A.1620s0030 SapurV1A.1668s0080 SapurV1A.2331s0010 SapurV1A.0637s0170 SapurV1A.0593s0060 SapurV1A.0582s0110 SapurV1A.0236s0350
SapurV1A.2437s0020 SapurV1A.4026s0010 SapurV1A.0209s0020 SapurV1A.0451s0190 SapurV1A.0180s0410 SapurV1A.0165s0160 SapurV1A.0640s0090 SapurV1A.0665s0010 SapurV1A.0096s0480 SapurV1A.0034s0710 SapurV1A.0156s0210 SapurV1A.0088s0300 SapurV1A.0835s0170 SapurV1A.0180s0280 SapurV1A.0217s0090 SapurV1A.1144s0060 SapurV1A.4754s0020 SapurV1A.0371s0050 SapurV1A.0014s0500 SapurV1A.0125s0020 SapurV1A.0003s0610 SapurV1A.4654s0010 SapurV1A.0722s0020 SapurV1A.0760s0130 SapurV1A.0171s0270
SapurV1A.1327s0050 SapurV1A.0006s0610 SapurV1A.0860s0050 SapurV1A.1876s0010 SapurV1A.0216s0100 SapurV1A.0058s0300 SapurV1A.0289s0010 SapurV1A.1483s0030 SapurV1A.0032s0370 SapurV1A.0829s0080 SapurV1A.0467s0030 SapurV1A.0287s0180 SapurV1A.0042s0510 SapurV1A.1720s0030 SapurV1A.0212s0120 SapurV1A.0036s0890 SapurV1A.0015s0750 SapurV1A.2489s0030 SapurV1A.0048s0360 SapurV1A.0332s0070 SapurV1A.0115s0110 SapurV1A.0432s0250 SapurV1A.0361s0190 SapurV1A.1059s0060 SapurV1A.0536s0080
SapurV1A.0045s0240 SapurV1A.0038s0170 SapurV1A.0164s0430 SapurV1A.0047s0280 SapurV1A.0613s0090 SapurV1A.0558s0150 SapurV1A.0925s0080 SapurV1A.0285s0180 SapurV1A.0855s0070 SapurV1A.0575s0110 SapurV1A.0784s0110 SapurV1A.0549s0190 SapurV1A.0006s0630 SapurV1A.0234s0010 SapurV1A.0001s1680 SapurV1A.0026s0150 SapurV1A.0421s0130 SapurV1A.0116s0250 SapurV1A.0494s0010 SapurV1A.0146s0220 SapurV1A.0305s0130 SapurV1A.0160s0120 SapurV1A.0594s0170 SapurV1A.0609s0030 SapurV1A.1034s0100
SapurV1A.0011s0160 SapurV1A.0218s0450 SapurV1A.0657s0180 SapurV1A.0914s0010 SapurV1A.0682s0080 SapurV1A.0400s0280 SapurV1A.0587s0180 SapurV1A.2262s0010 SapurV1A.0199s0030 SapurV1A.0155s0290 SapurV1A.1223s0010 SapurV1A.0213s0180 SapurV1A.0702s0010 SapurV1A.0009s0840 SapurV1A.0470s0050 SapurV1A.0036s0390 SapurV1A.3646s0010 SapurV1A.0625s0030 SapurV1A.2855s0020 SapurV1A.2213s0020 SapurV1A.0119s0280 SapurV1A.0498s0240 SapurV1A.0291s0140 SapurV1A.0703s0100 SapurV1A.0218s0240
SapurV1A.0102s0100 SapurV1A.1813s0030 SapurV1A.1414s0070 SapurV1A.1329s0050 SapurV1A.0204s0130 SapurV1A.0021s0730 SapurV1A.0059s0300 SapurV1A.0059s0710 SapurV1A.0269s0040 SapurV1A.0164s0090 SapurV1A.1803s0010 SapurV1A.0637s0070 SapurV1A.2919s0030 SapurV1A.0040s0170 SapurV1A.1562s0060 SapurV1A.0040s0300 SapurV1A.0424s0030 SapurV1A.1616s0050 SapurV1A.1561s0020 SapurV1A.0105s0180 SapurV1A.1110s0010 SapurV1A.0153s0130 SapurV1A.0750s0150 SapurV1A.0165s0140 SapurV1A.1355s0050
SapurV1A.0279s0250 SapurV1A.0420s0190 SapurV1A.1140s0090 SapurV1A.0371s0400 SapurV1A.0738s0060 SapurV1A.2443s0040 SapurV1A.3735s0020 SapurV1A.1383s0020 SapurV1A.0137s0160 SapurV1A.0230s0150 SapurV1A.3323s0010 SapurV1A.0067s0320 SapurV1A.0667s0150 SapurV1A.0775s0210 SapurV1A.0828s0100 SapurV1A.0090s0290 SapurV1A.0168s0310 SapurV1A.1508s0050 SapurV1A.0034s0620 SapurV1A.1889s0020 SapurV1A.1225s0100 SapurV1A.0659s0120 SapurV1A.0206s0070 SapurV1A.1632s0040 SapurV1A.1332s0060
SapurV1A.0248s0400 SapurV1A.0365s0160 SapurV1A.0333s0280 SapurV1A.0845s0160 SapurV1A.0643s0090 SapurV1A.0887s0100 SapurV1A.0102s0170 SapurV1A.0553s0050 SapurV1A.1258s0030 SapurV1A.0009s0090 SapurV1A.1141s0060 SapurV1A.0006s1160 SapurV1A.0648s0050 SapurV1A.0557s0310 SapurV1A.0166s0150 SapurV1A.0077s0240 SapurV1A.0178s0090 SapurV1A.3909s0020 SapurV1A.0508s0160 SapurV1A.0477s0260 SapurV1A.0693s0040 SapurV1A.0119s0270 SapurV1A.0095s0440 SapurV1A.0138s0010 SapurV1A.0117s0510
SapurV1A.1266s0030 SapurV1A.0191s0350 SapurV1A.2548s0010 SapurV1A.0141s0090 SapurV1A.0220s0390 SapurV1A.0699s0010 SapurV1A.0041s0510 SapurV1A.0053s0510 SapurV1A.0131s0190 SapurV1A.0738s0010 SapurV1A.1092s0150 SapurV1A.0072s0330 SapurV1A.0877s0020 SapurV1A.0076s0570 SapurV1A.1617s0100 SapurV1A.1149s0040 SapurV1A.0061s0140 SapurV1A.2318s0010 SapurV1A.0139s0060 SapurV1A.0011s0170 SapurV1A.0176s0510 SapurV1A.1741s0050 SapurV1A.6626s0010 SapurV1A.0901s0030 SapurV1A.0279s0280
SapurV1A.0310s0100 SapurV1A.1141s0010 SapurV1A.0957s0110 SapurV1A.4223s0010 SapurV1A.0048s0150 SapurV1A.0324s0150 SapurV1A.1584s0050 SapurV1A.0970s0080 SapurV1A.0018s0460 SapurV1A.0310s0160 SapurV1A.0098s0490 SapurV1A.1456s0040 SapurV1A.0014s1240 SapurV1A.0315s0020 SapurV1A.0439s0120 SapurV1A.0545s0010 SapurV1A.0206s0230 SapurV1A.0220s0230 SapurV1A.0045s0350 SapurV1A.0768s0040 SapurV1A.0302s0230 SapurV1A.0030s0140 SapurV1A.0659s0080 SapurV1A.0322s0030 SapurV1A.5958s0010
SapurV1A.0027s0140 SapurV1A.0881s0040 SapurV1A.0442s0220 SapurV1A.0197s0260 SapurV1A.2589s0010 SapurV1A.2632s0010 SapurV1A.0303s0100 SapurV1A.1129s0020 SapurV1A.0640s0150 SapurV1A.0272s0160 SapurV1A.0204s0160 SapurV1A.0867s0160 SapurV1A.0226s0310 SapurV1A.0722s0080 SapurV1A.0688s0090 SapurV1A.0070s0920 SapurV1A.1095s0080 SapurV1A.0966s0020 SapurV1A.1568s0070 SapurV1A.0977s0080 SapurV1A.0983s0040 SapurV1A.0341s0140 SapurV1A.0364s0240 SapurV1A.0072s0140 SapurV1A.0879s0020
